Organism: Solanum tuberosum
Source: MapMan bin assignment (Mercator4 v7, UniTato)

Genes assigned to this bin (2):
- Soltu.DM.02G006930
- Soltu.DM.02G025650

MapMan bin: Cytoskeleton organisation > actin and tubulin folding > TRiC/CCT chaperonin folding complex > subunit zeta *(CCT6)
Identifier: 20.3.1.6
Parent bin: Cytoskeleton organisation > actin and tubulin folding > TRiC/CCT chaperonin folding complex
